mitoYeastGEM (mitoYeast-GEM): Reactions with no subsystem (part 10 of 12)
Organism: Saccharomyces cerevisiae S288C
1947 reactions and 437 genes.

- phosphatidate (1-18:0, 2-16:1) [endoplasmic reticulum membrane] ⇌ phosphatidate (1-18:0, 2-16:1) [Golgi membrane]. phosphatidate (1-18:0, 2-16:1) transport, ER membrane-Golgi membrane, no gene assigned.
- H2O + phosphatidate (1-18:0, 2-16:1) → phosphate + diglyceride (1-18:0, 2-16:1) in the Golgi membrane. PA phosphatase (1-18:0, 2-16:1), Golgi membrane (EC 3.1.3.-, 3.1.3.4), encoded by LPP1 [YDR503C].
- phosphatidate (1-18:0, 2-16:1) + ATP ⇌ ADP + 1,2-diacylglycerol 3-diphosphate (1-18:0, 2-16:1) in the Golgi membrane. PA kinase (1-18:0, 2-16:1), Golgi membrane, no gene assigned.
- H2O + 1,2-diacylglycerol 3-diphosphate (1-18:0, 2-16:1) → phosphate + phosphatidate (1-18:0, 2-16:1) + H+ in the Golgi membrane. DGPP phosphatase (1-18:0, 2-16:1), Golgi membrane (EC 3.1.3.-, 3.1.3.4), encoded by LPP1 [YDR503C].
- phosphatidate (1-18:0, 2-16:1) [endoplasmic reticulum membrane] ⇌ phosphatidate (1-18:0, 2-16:1) [vacuolar membrane]. phosphatidate (1-18:0, 2-16:1) transport, ER membrane-vacuolar membrane, no gene assigned.
- phosphatidate (1-18:0, 2-16:1) + ATP ⇌ ADP + 1,2-diacylglycerol 3-diphosphate (1-18:0, 2-16:1) in the vacuolar membrane. PA kinase (1-18:0, 2-16:1), vacuolar membrane, no gene assigned.
- phosphatidate (1-18:0, 2-16:1) [endoplasmic reticulum membrane] → 0.67494 phosphatidate backbone [endoplasmic reticulum membrane] + 0.254413 C16:1 chain [cytoplasm] + 0.284483 C18:0 chain [cytoplasm]. phosphatidate (1-18:0, 2-16:1) [endoplasmic reticulum membrane] SLIME rxn, no gene assigned. NOTES: pseudo-reaction part of the SLIMEr formalism (PR #112); units in mg/gDWh
- phosphatidate (1-18:1, 2-16:1) [cell envelope] ⇌ phosphatidate (1-18:1, 2-16:1) [endoplasmic reticulum membrane]. phosphatidate (1-18:1, 2-16:1) transport, cell envelope-ER membrane, no gene assigned.
- phosphatidate (1-18:1, 2-16:1) [endoplasmic reticulum membrane] ⇌ phosphatidate (1-18:1, 2-16:1) [mitochondrial membrane]. phosphatidate (1-18:1, 2-16:1) transport, ER membrane-mitochondrial membrane, no gene assigned.
- phosphatidate (1-18:1, 2-16:1) [endoplasmic reticulum membrane] ⇌ phosphatidate (1-18:1, 2-16:1) [Golgi membrane]. phosphatidate (1-18:1, 2-16:1) transport, ER membrane-Golgi membrane, no gene assigned.
- H2O + phosphatidate (1-18:1, 2-16:1) → phosphate + diglyceride (1-18:1, 2-16:1) in the Golgi membrane. PA phosphatase (1-18:1, 2-16:1), Golgi membrane (EC 3.1.3.-, 3.1.3.4), encoded by LPP1 [YDR503C].
- phosphatidate (1-18:1, 2-16:1) + ATP ⇌ ADP + 1,2-diacylglycerol 3-diphosphate (1-18:1, 2-16:1) in the Golgi membrane. PA kinase (1-18:1, 2-16:1), Golgi membrane, no gene assigned.
- H2O + 1,2-diacylglycerol 3-diphosphate (1-18:1, 2-16:1) → phosphate + phosphatidate (1-18:1, 2-16:1) + H+ in the Golgi membrane. DGPP phosphatase (1-18:1, 2-16:1), Golgi membrane (EC 3.1.3.-, 3.1.3.4), encoded by LPP1 [YDR503C].
- phosphatidate (1-18:1, 2-16:1) [endoplasmic reticulum membrane] ⇌ phosphatidate (1-18:1, 2-16:1) [vacuolar membrane]. phosphatidate (1-18:1, 2-16:1) transport, ER membrane-vacuolar membrane, no gene assigned.
- phosphatidate (1-18:1, 2-16:1) + ATP ⇌ ADP + 1,2-diacylglycerol 3-diphosphate (1-18:1, 2-16:1) in the vacuolar membrane. PA kinase (1-18:1, 2-16:1), vacuolar membrane, no gene assigned.
- phosphatidate (1-18:1, 2-16:1) [endoplasmic reticulum membrane] → 0.672924 phosphatidate backbone [endoplasmic reticulum membrane] + 0.254413 C16:1 chain [cytoplasm] + 0.282467 C18:1 chain [cytoplasm]. phosphatidate (1-18:1, 2-16:1) [endoplasmic reticulum membrane] SLIME rxn, no gene assigned. NOTES: pseudo-reaction part of the SLIMEr formalism (PR #112); units in mg/gDWh
- 1-phosphatidyl-1D-myo-inositol 4-phosphate (1-16:0, 2-16:1) [cell envelope] ⇌ 1-phosphatidyl-1D-myo-inositol 4-phosphate (1-16:0, 2-16:1) [endoplasmic reticulum membrane]. 1-phosphatidyl-1D-myo-inositol 4-phosphate (1-16:0, 2-16:1) transport, cell envelope-ER membrane, no gene assigned.
- 1-phosphatidyl-1D-myo-inositol 4-phosphate (1-16:1, 2-16:1) [cell envelope] ⇌ 1-phosphatidyl-1D-myo-inositol 4-phosphate (1-16:1, 2-16:1) [endoplasmic reticulum membrane]. 1-phosphatidyl-1D-myo-inositol 4-phosphate (1-16:1, 2-16:1) transport, cell envelope-ER membrane, no gene assigned.
- 1-phosphatidyl-1D-myo-inositol 4-phosphate (1-18:0, 2-16:1) [cell envelope] ⇌ 1-phosphatidyl-1D-myo-inositol 4-phosphate (1-18:0, 2-16:1) [endoplasmic reticulum membrane]. 1-phosphatidyl-1D-myo-inositol 4-phosphate (1-18:0, 2-16:1) transport, cell envelope-ER membrane, no gene assigned.
- 1-phosphatidyl-1D-myo-inositol 4-phosphate (1-18:1, 2-16:1) [cell envelope] ⇌ 1-phosphatidyl-1D-myo-inositol 4-phosphate (1-18:1, 2-16:1) [endoplasmic reticulum membrane]. 1-phosphatidyl-1D-myo-inositol 4-phosphate (1-18:1, 2-16:1) transport, cell envelope-ER membrane, no gene assigned.
- 1-phosphatidyl-1D-myo-inositol 4-phosphate (1-16:0, 2-18:1) [cell envelope] ⇌ 1-phosphatidyl-1D-myo-inositol 4-phosphate (1-16:0, 2-18:1) [endoplasmic reticulum membrane]. 1-phosphatidyl-1D-myo-inositol 4-phosphate (1-16:0, 2-18:1) transport, cell envelope-ER membrane, no gene assigned.
- 1-phosphatidyl-1D-myo-inositol 4-phosphate (1-16:1, 2-18:1) [cell envelope] ⇌ 1-phosphatidyl-1D-myo-inositol 4-phosphate (1-16:1, 2-18:1) [endoplasmic reticulum membrane]. 1-phosphatidyl-1D-myo-inositol 4-phosphate (1-16:1, 2-18:1) transport, cell envelope-ER membrane, no gene assigned.
- 1-phosphatidyl-1D-myo-inositol 4-phosphate (1-18:0, 2-18:1) [cell envelope] ⇌ 1-phosphatidyl-1D-myo-inositol 4-phosphate (1-18:0, 2-18:1) [endoplasmic reticulum membrane]. 1-phosphatidyl-1D-myo-inositol 4-phosphate (1-18:0, 2-18:1) transport, cell envelope-ER membrane, no gene assigned.
- 1-phosphatidyl-1D-myo-inositol 4-phosphate (1-18:1, 2-18:1) [cell envelope] ⇌ 1-phosphatidyl-1D-myo-inositol 4-phosphate (1-18:1, 2-18:1) [endoplasmic reticulum membrane]. 1-phosphatidyl-1D-myo-inositol 4-phosphate (1-18:1, 2-18:1) transport, cell envelope-ER membrane, no gene assigned.
- 1-phosphatidyl-1D-myo-inositol 4,5-bisphosphate (1-16:0, 2-16:1) [cell envelope] ⇌ 1-phosphatidyl-1D-myo-inositol 4,5-bisphosphate (1-16:0, 2-16:1) [endoplasmic reticulum membrane]. 1-phosphatidyl-1D-myo-inositol 4,5-bisphosphate (1-16:0, 2-16:1) transport, cell envelope-ER membrane, no gene assigned.
- 1-phosphatidyl-1D-myo-inositol 4,5-bisphosphate (1-16:1, 2-16:1) [cell envelope] ⇌ 1-phosphatidyl-1D-myo-inositol 4,5-bisphosphate (1-16:1, 2-16:1) [endoplasmic reticulum membrane]. 1-phosphatidyl-1D-myo-inositol 4,5-bisphosphate (1-16:1, 2-16:1) transport, cell envelope-ER membrane, no gene assigned.
- 1-phosphatidyl-1D-myo-inositol 4,5-bisphosphate (1-18:0, 2-16:1) [cell envelope] ⇌ 1-phosphatidyl-1D-myo-inositol 4,5-bisphosphate (1-18:0, 2-16:1) [endoplasmic reticulum membrane]. 1-phosphatidyl-1D-myo-inositol 4,5-bisphosphate (1-18:0, 2-16:1) transport, cell envelope-ER membrane, no gene assigned.
- 1-phosphatidyl-1D-myo-inositol 4,5-bisphosphate (1-18:1, 2-16:1) [cell envelope] ⇌ 1-phosphatidyl-1D-myo-inositol 4,5-bisphosphate (1-18:1, 2-16:1) [endoplasmic reticulum membrane]. 1-phosphatidyl-1D-myo-inositol 4,5-bisphosphate (1-18:1, 2-16:1) transport, cell envelope-ER membrane, no gene assigned.
- 1-phosphatidyl-1D-myo-inositol 4,5-bisphosphate (1-16:0, 2-18:1) [cell envelope] ⇌ 1-phosphatidyl-1D-myo-inositol 4,5-bisphosphate (1-16:0, 2-18:1) [endoplasmic reticulum membrane]. 1-phosphatidyl-1D-myo-inositol 4,5-bisphosphate (1-16:0, 2-18:1) transport, cell envelope-ER membrane, no gene assigned.
- 1-phosphatidyl-1D-myo-inositol 4,5-bisphosphate (1-16:1, 2-18:1) [cell envelope] ⇌ 1-phosphatidyl-1D-myo-inositol 4,5-bisphosphate (1-16:1, 2-18:1) [endoplasmic reticulum membrane]. 1-phosphatidyl-1D-myo-inositol 4,5-bisphosphate (1-16:1, 2-18:1) transport, cell envelope-ER membrane, no gene assigned.
- 1-phosphatidyl-1D-myo-inositol 4,5-bisphosphate (1-18:0, 2-18:1) [cell envelope] ⇌ 1-phosphatidyl-1D-myo-inositol 4,5-bisphosphate (1-18:0, 2-18:1) [endoplasmic reticulum membrane]. 1-phosphatidyl-1D-myo-inositol 4,5-bisphosphate (1-18:0, 2-18:1) transport, cell envelope-ER membrane, no gene assigned.
- 1-phosphatidyl-1D-myo-inositol 4,5-bisphosphate (1-18:1, 2-18:1) [cell envelope] ⇌ 1-phosphatidyl-1D-myo-inositol 4,5-bisphosphate (1-18:1, 2-18:1) [endoplasmic reticulum membrane]. 1-phosphatidyl-1D-myo-inositol 4,5-bisphosphate (1-18:1, 2-18:1) transport, cell envelope-ER membrane, no gene assigned.
- zymosteryl palmitoleate [endoplasmic reticulum membrane] ⇌ zymosteryl palmitoleate [cell envelope]. zymosteryl palmitoleate transport, ER membrane-cell envelope, no gene assigned.
- H2O + zymosteryl palmitoleate → H+ + zymosterol + palmitoleate in the cell envelope. zymosteryl ester hydrolase (16:1), cell envelope (EC 3.1.1.13), encoded by YEH2 [YLR020C].
- zymosteryl oleate [endoplasmic reticulum membrane] ⇌ zymosteryl oleate [cell envelope]. zymosteryl oleate transport, ER membrane-cell envelope, no gene assigned.
- H2O + zymosteryl oleate → H+ + zymosterol + oleate in the cell envelope. zymosteryl ester hydrolase (18:1), cell envelope (EC 3.1.1.13), encoded by YEH2 [YLR020C].
- phosphate [endoplasmic reticulum] → phosphate [endoplasmic reticulum membrane]. phosphate transport, ER-ER membrane, no gene assigned. MetaNetX MNXR102871.
- 1-phosphatidyl-1D-myo-inositol 3,5-bisphosphate (1-16:0, 2-16:1) [vacuolar membrane] ⇌ 1-phosphatidyl-1D-myo-inositol 3,5-bisphosphate (1-16:0, 2-16:1) [cell envelope]. 1-phosphatidyl-1D-myo-inositol 3,5-bisphosphate (1-16:0, 2-16:1) transport, vacuolar membrane-cell envelope, no gene assigned.
- 1-phosphatidyl-1D-myo-inositol 3,5-bisphosphate (1-16:1, 2-16:1) [vacuolar membrane] ⇌ 1-phosphatidyl-1D-myo-inositol 3,5-bisphosphate (1-16:1, 2-16:1) [cell envelope]. 1-phosphatidyl-1D-myo-inositol 3,5-bisphosphate (1-16:1, 2-16:1) transport, vacuolar membrane-cell envelope, no gene assigned.
- 1-phosphatidyl-1D-myo-inositol 3,5-bisphosphate (1-18:0, 2-16:1) [vacuolar membrane] ⇌ 1-phosphatidyl-1D-myo-inositol 3,5-bisphosphate (1-18:0, 2-16:1) [cell envelope]. 1-phosphatidyl-1D-myo-inositol 3,5-bisphosphate (1-18:0, 2-16:1) transport, vacuolar membrane-cell envelope, no gene assigned.
- 1-phosphatidyl-1D-myo-inositol 3,5-bisphosphate (1-18:1, 2-16:1) [vacuolar membrane] ⇌ 1-phosphatidyl-1D-myo-inositol 3,5-bisphosphate (1-18:1, 2-16:1) [cell envelope]. 1-phosphatidyl-1D-myo-inositol 3,5-bisphosphate (1-18:1, 2-16:1) transport, vacuolar membrane-cell envelope, no gene assigned.
- 1-phosphatidyl-1D-myo-inositol 3,5-bisphosphate (1-16:0, 2-18:1) [vacuolar membrane] ⇌ 1-phosphatidyl-1D-myo-inositol 3,5-bisphosphate (1-16:0, 2-18:1) [cell envelope]. 1-phosphatidyl-1D-myo-inositol 3,5-bisphosphate (1-16:0, 2-18:1) transport, vacuolar membrane-cell envelope, no gene assigned.
- 1-phosphatidyl-1D-myo-inositol 3,5-bisphosphate (1-16:1, 2-18:1) [vacuolar membrane] ⇌ 1-phosphatidyl-1D-myo-inositol 3,5-bisphosphate (1-16:1, 2-18:1) [cell envelope]. 1-phosphatidyl-1D-myo-inositol 3,5-bisphosphate (1-16:1, 2-18:1) transport, vacuolar membrane-cell envelope, no gene assigned.
- 1-phosphatidyl-1D-myo-inositol 3,5-bisphosphate (1-18:0, 2-18:1) [vacuolar membrane] ⇌ 1-phosphatidyl-1D-myo-inositol 3,5-bisphosphate (1-18:0, 2-18:1) [cell envelope]. 1-phosphatidyl-1D-myo-inositol 3,5-bisphosphate (1-18:0, 2-18:1) transport, vacuolar membrane-cell envelope, no gene assigned.
- 1-phosphatidyl-1D-myo-inositol 3,5-bisphosphate (1-18:1, 2-18:1) [vacuolar membrane] ⇌ 1-phosphatidyl-1D-myo-inositol 3,5-bisphosphate (1-18:1, 2-18:1) [cell envelope]. 1-phosphatidyl-1D-myo-inositol 3,5-bisphosphate (1-18:1, 2-18:1) transport, vacuolar membrane-cell envelope, no gene assigned.
- H+ [mitochondrion] ⇌ H+ [mitochondrial membrane]. H+ transport, mitochondrion-mitochondrial membrane, no gene assigned. MetaNetX MNXR100765.
- CMP [mitochondrion] ⇌ CMP [mitochondrial membrane]. CMP transport, mitochondrion-mitochondrial membrane, no gene assigned. MetaNetX MNXR96806.
- phosphate [mitochondrion] ⇌ phosphate [mitochondrial membrane]. phosphate transport, mitochondrion-mitochondrial membrane, no gene assigned. MetaNetX MNXR102871.
- diphosphate [mitochondrion] ⇌ diphosphate [mitochondrial membrane]. diphosphate transport, mitochondrion-mitochondrial membrane, no gene assigned. MetaNetX MNXR103112.
- ATP + H2O → ADP + H+ + phosphate in the cytoplasm. non-growth associated maintenance reaction, no gene assigned.
- ceramide-1 (C24) [Golgi] → 0.652142 ceramide backbone [Golgi] + 0.284483 C18:0 chain [cytoplasm] + 0.368644 C24:0 chain [cytoplasm]. ceramide-1 (C24) [Golgi] SLIME rxn, no gene assigned. NOTES: pseudo-reaction part of the SLIMEr formalism (PR #112); units in mg/gDWh
- ceramide-1 (C26) [Golgi] → 0.680196 ceramide backbone [Golgi] + 0.284483 C18:0 chain [cytoplasm] + 0.396698 C26:0 chain [cytoplasm]. ceramide-1 (C26) [Golgi] SLIME rxn, no gene assigned. NOTES: pseudo-reaction part of the SLIMEr formalism (PR #112); units in mg/gDWh
- ceramide-2 (C24) [Golgi] → 0.668141 ceramide backbone [Golgi] + 0.284483 C18:0 chain [cytoplasm] + 0.368644 C24:0 chain [cytoplasm]. ceramide-2 (C24) [Golgi] SLIME rxn, no gene assigned. NOTES: pseudo-reaction part of the SLIMEr formalism (PR #112); units in mg/gDWh
- ceramide-2 (C26) [Golgi] → 0.696195 ceramide backbone [Golgi] + 0.284483 C18:0 chain [cytoplasm] + 0.396698 C26:0 chain [cytoplasm]. ceramide-2 (C26) [Golgi] SLIME rxn, no gene assigned. NOTES: pseudo-reaction part of the SLIMEr formalism (PR #112); units in mg/gDWh
- ceramide-4 (C24) [Golgi] → 0.70014 ceramide backbone [Golgi] + 0.284483 C18:0 chain [cytoplasm] + 0.368644 C24:0 chain [cytoplasm]. ceramide-4 (C24) [Golgi] SLIME rxn, no gene assigned. NOTES: pseudo-reaction part of the SLIMEr formalism (PR #112); units in mg/gDWh
- ceramide-4 (C26) [Golgi] → 0.728194 ceramide backbone [Golgi] + 0.284483 C18:0 chain [cytoplasm] + 0.396698 C26:0 chain [cytoplasm]. ceramide-4 (C26) [Golgi] SLIME rxn, no gene assigned. NOTES: pseudo-reaction part of the SLIMEr formalism (PR #112); units in mg/gDWh
- phytosphingosine [endoplasmic reticulum] → 0.317513 long-chain base backbone [endoplasmic reticulum] + 0.284483 C18:0 chain [cytoplasm]. phytosphingosine [endoplasmic reticulum] SLIME rxn, no gene assigned. NOTES: pseudo-reaction part of the SLIMEr formalism (PR #112); units in mg/gDWh
- long-chain base backbone [endoplasmic reticulum] → long-chain base backbone [cytoplasm]. long-chain base transport, no gene assigned. NOTES: pseudo-reaction part of the SLIMEr formalism (PR #112); units in mg/gDWh
- phytosphingosine 1-phosphate [endoplasmic reticulum] → 0.397493 long-chain base phosphate backbone [endoplasmic reticulum] + 0.284483 C18:0 chain [cytoplasm]. phytosphingosine 1-phosphate [endoplasmic reticulum] SLIME rxn, no gene assigned. NOTES: pseudo-reaction part of the SLIMEr formalism (PR #112); units in mg/gDWh
- long-chain base phosphate backbone [endoplasmic reticulum] → long-chain base phosphate backbone [cytoplasm]. long-chain base phosphate transport, no gene assigned. NOTES: pseudo-reaction part of the SLIMEr formalism (PR #112); units in mg/gDWh
- sphinganine [endoplasmic reticulum] → 0.302521 long-chain base backbone [endoplasmic reticulum] + 0.284483 C18:0 chain [cytoplasm]. sphinganine [endoplasmic reticulum] SLIME rxn, no gene assigned. NOTES: pseudo-reaction part of the SLIMEr formalism (PR #112); units in mg/gDWh
- sphinganine 1-phosphate [endoplasmic reticulum] → 0.380485 long-chain base phosphate backbone [endoplasmic reticulum] + 0.284483 C18:0 chain [cytoplasm]. sphinganine 1-phosphate [endoplasmic reticulum] SLIME rxn, no gene assigned. NOTES: pseudo-reaction part of the SLIMEr formalism (PR #112); units in mg/gDWh
- sn-2-acyl-1-lysophosphatidylinositol (16:1) [endoplasmic reticulum membrane] → 0.564567 sn-2-acyl-1-lysophosphatidylinositol backbone [endoplasmic reticulum membrane] + 0.254413 C16:1 chain [cytoplasm]. sn-2-acyl-1-lysophosphatidylinositol (16:1) [endoplasmic reticulum membrane] SLIME rxn, no gene assigned. NOTES: pseudo-reaction part of the SLIMEr formalism (PR #112); units in mg/gDWh
- sn-2-acyl-1-lysophosphatidylinositol backbone [endoplasmic reticulum membrane] → sn-2-acyl-1-lysophosphatidylinositol backbone [cytoplasm]. sn-2-acyl-1-lysophosphatidylinositol transport, no gene assigned. NOTES: pseudo-reaction part of the SLIMEr formalism (PR #112); units in mg/gDWh
- sn-2-acyl-1-lysophosphatidylinositol (18:1) [endoplasmic reticulum membrane] → 0.592621 sn-2-acyl-1-lysophosphatidylinositol backbone [endoplasmic reticulum membrane] + 0.282467 C18:1 chain [cytoplasm]. sn-2-acyl-1-lysophosphatidylinositol (18:1) [endoplasmic reticulum membrane] SLIME rxn, no gene assigned. NOTES: pseudo-reaction part of the SLIMEr formalism (PR #112); units in mg/gDWh
- phosphatidylglycerol (1-16:0, 2-16:1) [mitochondrial membrane] → 0.720965 phosphatidylglycerol backbone [mitochondrial membrane] + 0.256429 C16:0 chain [cytoplasm] + 0.254413 C16:1 chain [cytoplasm]. phosphatidylglycerol (1-16:0, 2-16:1) [mitochondrial membrane] SLIME rxn, no gene assigned. NOTES: pseudo-reaction part of the SLIMEr formalism (PR #112); units in mg/gDWh
- phosphatidylglycerol backbone [mitochondrial membrane] → phosphatidylglycerol backbone [cytoplasm]. phosphatidylglycerol transport, no gene assigned. NOTES: pseudo-reaction part of the SLIMEr formalism (PR #112); units in mg/gDWh
- phosphatidylglycerol (1-16:1, 2-16:1) [mitochondrial membrane] → 0.71895 phosphatidylglycerol backbone [mitochondrial membrane] + 0.508826 C16:1 chain [cytoplasm]. phosphatidylglycerol (1-16:1, 2-16:1) [mitochondrial membrane] SLIME rxn, no gene assigned. NOTES: pseudo-reaction part of the SLIMEr formalism (PR #112); units in mg/gDWh
- phosphatidylglycerol (1-18:0, 2-16:1) [mitochondrial membrane] → 0.749019 phosphatidylglycerol backbone [mitochondrial membrane] + 0.254413 C16:1 chain [cytoplasm] + 0.284483 C18:0 chain [cytoplasm]. phosphatidylglycerol (1-18:0, 2-16:1) [mitochondrial membrane] SLIME rxn, no gene assigned. NOTES: pseudo-reaction part of the SLIMEr formalism (PR #112); units in mg/gDWh
- phosphatidylglycerol (1-18:1, 2-16:1) [mitochondrial membrane] → 0.747003 phosphatidylglycerol backbone [mitochondrial membrane] + 0.254413 C16:1 chain [cytoplasm] + 0.282467 C18:1 chain [cytoplasm]. phosphatidylglycerol (1-18:1, 2-16:1) [mitochondrial membrane] SLIME rxn, no gene assigned. NOTES: pseudo-reaction part of the SLIMEr formalism (PR #112); units in mg/gDWh
- phosphatidylglycerol (1-16:0, 2-18:1) [mitochondrial membrane] → 0.749019 phosphatidylglycerol backbone [mitochondrial membrane] + 0.256429 C16:0 chain [cytoplasm] + 0.282467 C18:1 chain [cytoplasm]. phosphatidylglycerol (1-16:0, 2-18:1) [mitochondrial membrane] SLIME rxn, no gene assigned. NOTES: pseudo-reaction part of the SLIMEr formalism (PR #112); units in mg/gDWh
- phosphatidylglycerol (1-16:1, 2-18:1) [mitochondrial membrane] → 0.747003 phosphatidylglycerol backbone [mitochondrial membrane] + 0.254413 C16:1 chain [cytoplasm] + 0.282467 C18:1 chain [cytoplasm]. phosphatidylglycerol (1-16:1, 2-18:1) [mitochondrial membrane] SLIME rxn, no gene assigned. NOTES: pseudo-reaction part of the SLIMEr formalism (PR #112); units in mg/gDWh
- cardiolipin (1-16:0, 2-16:1, 3-16:0, 4-16:1) [mitochondrial membrane] → 1.35185 cardiolipin backbone [mitochondrial membrane] + 0.512858 C16:0 chain [cytoplasm] + 0.508826 C16:1 chain [cytoplasm]. cardiolipin (1-16:0, 2-16:1, 3-16:0, 4-16:1) [mitochondrial membrane] SLIME rxn, no gene assigned. NOTES: pseudo-reaction part of the SLIMEr formalism (PR #112); units in mg/gDWh
- cardiolipin backbone [mitochondrial membrane] → cardiolipin backbone [cytoplasm]. cardiolipin transport, no gene assigned. NOTES: pseudo-reaction part of the SLIMEr formalism (PR #112); units in mg/gDWh
- cardiolipin (1-16:0, 2-16:1, 3-16:1, 4-16:1) [mitochondrial membrane] → 1.34782 cardiolipin backbone [mitochondrial membrane] + 0.256429 C16:0 chain [cytoplasm] + 0.763239 C16:1 chain [cytoplasm]. cardiolipin (1-16:0, 2-16:1, 3-16:1, 4-16:1) [mitochondrial membrane] SLIME rxn, no gene assigned. NOTES: pseudo-reaction part of the SLIMEr formalism (PR #112); units in mg/gDWh
- cardiolipin (1-16:0, 2-16:1, 3-18:0, 4-16:1) [mitochondrial membrane] → 1.37991 cardiolipin backbone [mitochondrial membrane] + 0.256429 C16:0 chain [cytoplasm] + 0.508826 C16:1 chain [cytoplasm] + 0.284483 C18:0 chain [cytoplasm]. cardiolipin (1-16:0, 2-16:1, 3-18:0, 4-16:1) [mitochondrial membrane] SLIME rxn, no gene assigned. NOTES: pseudo-reaction part of the SLIMEr formalism (PR #112); units in mg/gDWh
- cardiolipin (1-16:0, 2-16:1, 3-18:1, 4-16:1) [mitochondrial membrane] → 1.37587 cardiolipin backbone [mitochondrial membrane] + 0.256429 C16:0 chain [cytoplasm] + 0.508826 C16:1 chain [cytoplasm] + 0.282467 C18:1 chain [cytoplasm]. cardiolipin (1-16:0, 2-16:1, 3-18:1, 4-16:1) [mitochondrial membrane] SLIME rxn, no gene assigned. NOTES: pseudo-reaction part of the SLIMEr formalism (PR #112); units in mg/gDWh
- cardiolipin (1-16:0, 2-16:1, 3-16:0, 4-18:1) [mitochondrial membrane] → 1.37991 cardiolipin backbone [mitochondrial membrane] + 0.512858 C16:0 chain [cytoplasm] + 0.254413 C16:1 chain [cytoplasm] + 0.282467 C18:1 chain [cytoplasm]. cardiolipin (1-16:0, 2-16:1, 3-16:0, 4-18:1) [mitochondrial membrane] SLIME rxn, no gene assigned. NOTES: pseudo-reaction part of the SLIMEr formalism (PR #112); units in mg/gDWh
- cardiolipin (1-16:0, 2-16:1, 3-16:1, 4-18:1) [mitochondrial membrane] → 1.37587 cardiolipin backbone [mitochondrial membrane] + 0.256429 C16:0 chain [cytoplasm] + 0.508826 C16:1 chain [cytoplasm] + 0.282467 C18:1 chain [cytoplasm]. cardiolipin (1-16:0, 2-16:1, 3-16:1, 4-18:1) [mitochondrial membrane] SLIME rxn, no gene assigned. NOTES: pseudo-reaction part of the SLIMEr formalism (PR #112); units in mg/gDWh
- cardiolipin (1-16:1, 2-16:1, 3-16:0, 4-16:1) [mitochondrial membrane] → 1.34984 cardiolipin backbone [mitochondrial membrane] + 0.256429 C16:0 chain [cytoplasm] + 0.763239 C16:1 chain [cytoplasm]. cardiolipin (1-16:1, 2-16:1, 3-16:0, 4-16:1) [mitochondrial membrane] SLIME rxn, no gene assigned. NOTES: pseudo-reaction part of the SLIMEr formalism (PR #112); units in mg/gDWh
- cardiolipin (1-16:1, 2-16:1, 3-16:1, 4-16:1) [mitochondrial membrane] → 1.3458 cardiolipin backbone [mitochondrial membrane] + 1.01765 C16:1 chain [cytoplasm]. cardiolipin (1-16:1, 2-16:1, 3-16:1, 4-16:1) [mitochondrial membrane] SLIME rxn, no gene assigned. NOTES: pseudo-reaction part of the SLIMEr formalism (PR #112); units in mg/gDWh
- cardiolipin (1-16:1, 2-16:1, 3-18:0, 4-16:1) [mitochondrial membrane] → 1.37789 cardiolipin backbone [mitochondrial membrane] + 0.763239 C16:1 chain [cytoplasm] + 0.284483 C18:0 chain [cytoplasm]. cardiolipin (1-16:1, 2-16:1, 3-18:0, 4-16:1) [mitochondrial membrane] SLIME rxn, no gene assigned. NOTES: pseudo-reaction part of the SLIMEr formalism (PR #112); units in mg/gDWh
- cardiolipin (1-16:1, 2-16:1, 3-18:1, 4-16:1) [mitochondrial membrane] → 1.37386 cardiolipin backbone [mitochondrial membrane] + 0.763239 C16:1 chain [cytoplasm] + 0.282467 C18:1 chain [cytoplasm]. cardiolipin (1-16:1, 2-16:1, 3-18:1, 4-16:1) [mitochondrial membrane] SLIME rxn, no gene assigned. NOTES: pseudo-reaction part of the SLIMEr formalism (PR #112); units in mg/gDWh
- cardiolipin (1-16:1, 2-16:1, 3-16:0, 4-18:1) [mitochondrial membrane] → 1.37789 cardiolipin backbone [mitochondrial membrane] + 0.256429 C16:0 chain [cytoplasm] + 0.508826 C16:1 chain [cytoplasm] + 0.282467 C18:1 chain [cytoplasm]. cardiolipin (1-16:1, 2-16:1, 3-16:0, 4-18:1) [mitochondrial membrane] SLIME rxn, no gene assigned. NOTES: pseudo-reaction part of the SLIMEr formalism (PR #112); units in mg/gDWh
- cardiolipin (1-16:1, 2-16:1, 3-16:1, 4-18:1) [mitochondrial membrane] → 1.37386 cardiolipin backbone [mitochondrial membrane] + 0.763239 C16:1 chain [cytoplasm] + 0.282467 C18:1 chain [cytoplasm]. cardiolipin (1-16:1, 2-16:1, 3-16:1, 4-18:1) [mitochondrial membrane] SLIME rxn, no gene assigned. NOTES: pseudo-reaction part of the SLIMEr formalism (PR #112); units in mg/gDWh
- cardiolipin (1-18:0, 2-16:1, 3-16:0, 4-16:1) [mitochondrial membrane] → 1.37991 cardiolipin backbone [mitochondrial membrane] + 0.256429 C16:0 chain [cytoplasm] + 0.508826 C16:1 chain [cytoplasm] + 0.284483 C18:0 chain [cytoplasm]. cardiolipin (1-18:0, 2-16:1, 3-16:0, 4-16:1) [mitochondrial membrane] SLIME rxn, no gene assigned. NOTES: pseudo-reaction part of the SLIMEr formalism (PR #112); units in mg/gDWh
- cardiolipin (1-18:0, 2-16:1, 3-16:1, 4-16:1) [mitochondrial membrane] → 1.37587 cardiolipin backbone [mitochondrial membrane] + 0.763239 C16:1 chain [cytoplasm] + 0.284483 C18:0 chain [cytoplasm]. cardiolipin (1-18:0, 2-16:1, 3-16:1, 4-16:1) [mitochondrial membrane] SLIME rxn, no gene assigned. NOTES: pseudo-reaction part of the SLIMEr formalism (PR #112); units in mg/gDWh
- cardiolipin (1-18:0, 2-16:1, 3-18:0, 4-16:1) [mitochondrial membrane] → 1.40796 cardiolipin backbone [mitochondrial membrane] + 0.508826 C16:1 chain [cytoplasm] + 0.568965 C18:0 chain [cytoplasm]. cardiolipin (1-18:0, 2-16:1, 3-18:0, 4-16:1) [mitochondrial membrane] SLIME rxn, no gene assigned. NOTES: pseudo-reaction part of the SLIMEr formalism (PR #112); units in mg/gDWh
- cardiolipin (1-18:0, 2-16:1, 3-18:1, 4-16:1) [mitochondrial membrane] → 1.40393 cardiolipin backbone [mitochondrial membrane] + 0.508826 C16:1 chain [cytoplasm] + 0.284483 C18:0 chain [cytoplasm] + 0.282467 C18:1 chain [cytoplasm]. cardiolipin (1-18:0, 2-16:1, 3-18:1, 4-16:1) [mitochondrial membrane] SLIME rxn, no gene assigned. NOTES: pseudo-reaction part of the SLIMEr formalism (PR #112); units in mg/gDWh
- cardiolipin (1-18:0, 2-16:1, 3-16:0, 4-18:1) [mitochondrial membrane] → 1.40796 cardiolipin backbone [mitochondrial membrane] + 0.256429 C16:0 chain [cytoplasm] + 0.254413 C16:1 chain [cytoplasm] + 0.284483 C18:0 chain [cytoplasm] + 0.282467 C18:1 chain [cytoplasm]. cardiolipin (1-18:0, 2-16:1, 3-16:0, 4-18:1) [mitochondrial membrane] SLIME rxn, no gene assigned. NOTES: pseudo-reaction part of the SLIMEr formalism (PR #112); units in mg/gDWh
- cardiolipin (1-18:0, 2-16:1, 3-16:1, 4-18:1) [mitochondrial membrane] → 1.40393 cardiolipin backbone [mitochondrial membrane] + 0.508826 C16:1 chain [cytoplasm] + 0.284483 C18:0 chain [cytoplasm] + 0.282467 C18:1 chain [cytoplasm]. cardiolipin (1-18:0, 2-16:1, 3-16:1, 4-18:1) [mitochondrial membrane] SLIME rxn, no gene assigned. NOTES: pseudo-reaction part of the SLIMEr formalism (PR #112); units in mg/gDWh
- cardiolipin (1-18:1, 2-16:1, 3-16:0, 4-16:1) [mitochondrial membrane] → 1.37789 cardiolipin backbone [mitochondrial membrane] + 0.256429 C16:0 chain [cytoplasm] + 0.508826 C16:1 chain [cytoplasm] + 0.282467 C18:1 chain [cytoplasm]. cardiolipin (1-18:1, 2-16:1, 3-16:0, 4-16:1) [mitochondrial membrane] SLIME rxn, no gene assigned. NOTES: pseudo-reaction part of the SLIMEr formalism (PR #112); units in mg/gDWh
- cardiolipin (1-18:1, 2-16:1, 3-16:1, 4-16:1) [mitochondrial membrane] → 1.37386 cardiolipin backbone [mitochondrial membrane] + 0.763239 C16:1 chain [cytoplasm] + 0.282467 C18:1 chain [cytoplasm]. cardiolipin (1-18:1, 2-16:1, 3-16:1, 4-16:1) [mitochondrial membrane] SLIME rxn, no gene assigned. NOTES: pseudo-reaction part of the SLIMEr formalism (PR #112); units in mg/gDWh
- cardiolipin (1-18:1, 2-16:1, 3-18:0, 4-16:1) [mitochondrial membrane] → 1.40594 cardiolipin backbone [mitochondrial membrane] + 0.508826 C16:1 chain [cytoplasm] + 0.284483 C18:0 chain [cytoplasm] + 0.282467 C18:1 chain [cytoplasm]. cardiolipin (1-18:1, 2-16:1, 3-18:0, 4-16:1) [mitochondrial membrane] SLIME rxn, no gene assigned. NOTES: pseudo-reaction part of the SLIMEr formalism (PR #112); units in mg/gDWh
- cardiolipin (1-18:1, 2-16:1, 3-18:1, 4-16:1) [mitochondrial membrane] → 1.40191 cardiolipin backbone [mitochondrial membrane] + 0.508826 C16:1 chain [cytoplasm] + 0.564934 C18:1 chain [cytoplasm]. cardiolipin (1-18:1, 2-16:1, 3-18:1, 4-16:1) [mitochondrial membrane] SLIME rxn, no gene assigned. NOTES: pseudo-reaction part of the SLIMEr formalism (PR #112); units in mg/gDWh
- cardiolipin (1-18:1, 2-16:1, 3-16:0, 4-18:1) [mitochondrial membrane] → 1.40594 cardiolipin backbone [mitochondrial membrane] + 0.256429 C16:0 chain [cytoplasm] + 0.254413 C16:1 chain [cytoplasm] + 0.564934 C18:1 chain [cytoplasm]. cardiolipin (1-18:1, 2-16:1, 3-16:0, 4-18:1) [mitochondrial membrane] SLIME rxn, no gene assigned. NOTES: pseudo-reaction part of the SLIMEr formalism (PR #112); units in mg/gDWh
- cardiolipin (1-18:1, 2-16:1, 3-16:1, 4-18:1) [mitochondrial membrane] → 1.40191 cardiolipin backbone [mitochondrial membrane] + 0.508826 C16:1 chain [cytoplasm] + 0.564934 C18:1 chain [cytoplasm]. cardiolipin (1-18:1, 2-16:1, 3-16:1, 4-18:1) [mitochondrial membrane] SLIME rxn, no gene assigned. NOTES: pseudo-reaction part of the SLIMEr formalism (PR #112); units in mg/gDWh
- cardiolipin (1-16:0, 2-18:1, 3-16:0, 4-16:1) [mitochondrial membrane] → 1.37991 cardiolipin backbone [mitochondrial membrane] + 0.512858 C16:0 chain [cytoplasm] + 0.254413 C16:1 chain [cytoplasm] + 0.282467 C18:1 chain [cytoplasm]. cardiolipin (1-16:0, 2-18:1, 3-16:0, 4-16:1) [mitochondrial membrane] SLIME rxn, no gene assigned. NOTES: pseudo-reaction part of the SLIMEr formalism (PR #112); units in mg/gDWh
- cardiolipin (1-16:0, 2-18:1, 3-16:1, 4-16:1) [mitochondrial membrane] → 1.37587 cardiolipin backbone [mitochondrial membrane] + 0.256429 C16:0 chain [cytoplasm] + 0.508826 C16:1 chain [cytoplasm] + 0.282467 C18:1 chain [cytoplasm]. cardiolipin (1-16:0, 2-18:1, 3-16:1, 4-16:1) [mitochondrial membrane] SLIME rxn, no gene assigned. NOTES: pseudo-reaction part of the SLIMEr formalism (PR #112); units in mg/gDWh
- cardiolipin (1-16:0, 2-18:1, 3-18:0, 4-16:1) [mitochondrial membrane] → 1.40796 cardiolipin backbone [mitochondrial membrane] + 0.256429 C16:0 chain [cytoplasm] + 0.254413 C16:1 chain [cytoplasm] + 0.284483 C18:0 chain [cytoplasm] + 0.282467 C18:1 chain [cytoplasm]. cardiolipin (1-16:0, 2-18:1, 3-18:0, 4-16:1) [mitochondrial membrane] SLIME rxn, no gene assigned. NOTES: pseudo-reaction part of the SLIMEr formalism (PR #112); units in mg/gDWh
- cardiolipin (1-16:0, 2-18:1, 3-18:1, 4-16:1) [mitochondrial membrane] → 1.40393 cardiolipin backbone [mitochondrial membrane] + 0.256429 C16:0 chain [cytoplasm] + 0.254413 C16:1 chain [cytoplasm] + 0.564934 C18:1 chain [cytoplasm]. cardiolipin (1-16:0, 2-18:1, 3-18:1, 4-16:1) [mitochondrial membrane] SLIME rxn, no gene assigned. NOTES: pseudo-reaction part of the SLIMEr formalism (PR #112); units in mg/gDWh
- cardiolipin (1-16:0, 2-18:1, 3-16:0, 4-18:1) [mitochondrial membrane] → 1.40796 cardiolipin backbone [mitochondrial membrane] + 0.512858 C16:0 chain [cytoplasm] + 0.564934 C18:1 chain [cytoplasm]. cardiolipin (1-16:0, 2-18:1, 3-16:0, 4-18:1) [mitochondrial membrane] SLIME rxn, no gene assigned. NOTES: pseudo-reaction part of the SLIMEr formalism (PR #112); units in mg/gDWh
- cardiolipin (1-16:0, 2-18:1, 3-16:1, 4-18:1) [mitochondrial membrane] → 1.40393 cardiolipin backbone [mitochondrial membrane] + 0.256429 C16:0 chain [cytoplasm] + 0.254413 C16:1 chain [cytoplasm] + 0.564934 C18:1 chain [cytoplasm]. cardiolipin (1-16:0, 2-18:1, 3-16:1, 4-18:1) [mitochondrial membrane] SLIME rxn, no gene assigned. NOTES: pseudo-reaction part of the SLIMEr formalism (PR #112); units in mg/gDWh
- cardiolipin (1-16:1, 2-18:1, 3-16:0, 4-16:1) [mitochondrial membrane] → 1.37789 cardiolipin backbone [mitochondrial membrane] + 0.256429 C16:0 chain [cytoplasm] + 0.508826 C16:1 chain [cytoplasm] + 0.282467 C18:1 chain [cytoplasm]. cardiolipin (1-16:1, 2-18:1, 3-16:0, 4-16:1) [mitochondrial membrane] SLIME rxn, no gene assigned. NOTES: pseudo-reaction part of the SLIMEr formalism (PR #112); units in mg/gDWh
- cardiolipin (1-16:1, 2-18:1, 3-16:1, 4-16:1) [mitochondrial membrane] → 1.37386 cardiolipin backbone [mitochondrial membrane] + 0.763239 C16:1 chain [cytoplasm] + 0.282467 C18:1 chain [cytoplasm]. cardiolipin (1-16:1, 2-18:1, 3-16:1, 4-16:1) [mitochondrial membrane] SLIME rxn, no gene assigned. NOTES: pseudo-reaction part of the SLIMEr formalism (PR #112); units in mg/gDWh
- cardiolipin (1-16:1, 2-18:1, 3-18:0, 4-16:1) [mitochondrial membrane] → 1.40594 cardiolipin backbone [mitochondrial membrane] + 0.508826 C16:1 chain [cytoplasm] + 0.284483 C18:0 chain [cytoplasm] + 0.282467 C18:1 chain [cytoplasm]. cardiolipin (1-16:1, 2-18:1, 3-18:0, 4-16:1) [mitochondrial membrane] SLIME rxn, no gene assigned. NOTES: pseudo-reaction part of the SLIMEr formalism (PR #112); units in mg/gDWh
- cardiolipin (1-16:1, 2-18:1, 3-18:1, 4-16:1) [mitochondrial membrane] → 1.40191 cardiolipin backbone [mitochondrial membrane] + 0.508826 C16:1 chain [cytoplasm] + 0.564934 C18:1 chain [cytoplasm]. cardiolipin (1-16:1, 2-18:1, 3-18:1, 4-16:1) [mitochondrial membrane] SLIME rxn, no gene assigned. NOTES: pseudo-reaction part of the SLIMEr formalism (PR #112); units in mg/gDWh
- cardiolipin (1-16:1, 2-18:1, 3-16:0, 4-18:1) [mitochondrial membrane] → 1.40594 cardiolipin backbone [mitochondrial membrane] + 0.256429 C16:0 chain [cytoplasm] + 0.254413 C16:1 chain [cytoplasm] + 0.564934 C18:1 chain [cytoplasm]. cardiolipin (1-16:1, 2-18:1, 3-16:0, 4-18:1) [mitochondrial membrane] SLIME rxn, no gene assigned. NOTES: pseudo-reaction part of the SLIMEr formalism (PR #112); units in mg/gDWh
- cardiolipin (1-16:1, 2-18:1, 3-16:1, 4-18:1) [mitochondrial membrane] → 1.40191 cardiolipin backbone [mitochondrial membrane] + 0.508826 C16:1 chain [cytoplasm] + 0.564934 C18:1 chain [cytoplasm]. cardiolipin (1-16:1, 2-18:1, 3-16:1, 4-18:1) [mitochondrial membrane] SLIME rxn, no gene assigned. NOTES: pseudo-reaction part of the SLIMEr formalism (PR #112); units in mg/gDWh
- cardiolipin (1-18:1, 2-18:1, 3-16:0, 4-16:1) [mitochondrial membrane] → 1.40594 cardiolipin backbone [mitochondrial membrane] + 0.256429 C16:0 chain [cytoplasm] + 0.254413 C16:1 chain [cytoplasm] + 0.564934 C18:1 chain [cytoplasm]. cardiolipin (1-18:1, 2-18:1, 3-16:0, 4-16:1) [mitochondrial membrane] SLIME rxn, no gene assigned. NOTES: pseudo-reaction part of the SLIMEr formalism (PR #112); units in mg/gDWh
- cardiolipin (1-18:1, 2-18:1, 3-16:1, 4-16:1) [mitochondrial membrane] → 1.40191 cardiolipin backbone [mitochondrial membrane] + 0.508826 C16:1 chain [cytoplasm] + 0.564934 C18:1 chain [cytoplasm]. cardiolipin (1-18:1, 2-18:1, 3-16:1, 4-16:1) [mitochondrial membrane] SLIME rxn, no gene assigned. NOTES: pseudo-reaction part of the SLIMEr formalism (PR #112); units in mg/gDWh
- cardiolipin (1-18:1, 2-18:1, 3-18:0, 4-16:1) [mitochondrial membrane] → 1.434 cardiolipin backbone [mitochondrial membrane] + 0.254413 C16:1 chain [cytoplasm] + 0.284483 C18:0 chain [cytoplasm] + 0.564934 C18:1 chain [cytoplasm]. cardiolipin (1-18:1, 2-18:1, 3-18:0, 4-16:1) [mitochondrial membrane] SLIME rxn, no gene assigned. NOTES: pseudo-reaction part of the SLIMEr formalism (PR #112); units in mg/gDWh
- cardiolipin (1-18:1, 2-18:1, 3-18:1, 4-16:1) [mitochondrial membrane] → 1.42997 cardiolipin backbone [mitochondrial membrane] + 0.254413 C16:1 chain [cytoplasm] + 0.8474 C18:1 chain [cytoplasm]. cardiolipin (1-18:1, 2-18:1, 3-18:1, 4-16:1) [mitochondrial membrane] SLIME rxn, no gene assigned. NOTES: pseudo-reaction part of the SLIMEr formalism (PR #112); units in mg/gDWh
- cardiolipin (1-18:1, 2-18:1, 3-16:0, 4-18:1) [mitochondrial membrane] → 1.434 cardiolipin backbone [mitochondrial membrane] + 0.256429 C16:0 chain [cytoplasm] + 0.8474 C18:1 chain [cytoplasm]. cardiolipin (1-18:1, 2-18:1, 3-16:0, 4-18:1) [mitochondrial membrane] SLIME rxn, no gene assigned. NOTES: pseudo-reaction part of the SLIMEr formalism (PR #112); units in mg/gDWh
- cardiolipin (1-18:1, 2-18:1, 3-16:1, 4-18:1) [mitochondrial membrane] → 1.42997 cardiolipin backbone [mitochondrial membrane] + 0.254413 C16:1 chain [cytoplasm] + 0.8474 C18:1 chain [cytoplasm]. cardiolipin (1-18:1, 2-18:1, 3-16:1, 4-18:1) [mitochondrial membrane] SLIME rxn, no gene assigned. NOTES: pseudo-reaction part of the SLIMEr formalism (PR #112); units in mg/gDWh
- cardiolipin (1-16:0, 2-16:1, 3-18:1, 4-18:1) [mitochondrial membrane] → 1.40393 cardiolipin backbone [mitochondrial membrane] + 0.256429 C16:0 chain [cytoplasm] + 0.254413 C16:1 chain [cytoplasm] + 0.564934 C18:1 chain [cytoplasm]. cardiolipin (1-16:0, 2-16:1, 3-18:1, 4-18:1) [mitochondrial membrane] SLIME rxn, no gene assigned. NOTES: pseudo-reaction part of the SLIMEr formalism (PR #112); units in mg/gDWh
- cardiolipin (1-16:1, 2-16:1, 3-18:1, 4-18:1) [mitochondrial membrane] → 1.40191 cardiolipin backbone [mitochondrial membrane] + 0.508826 C16:1 chain [cytoplasm] + 0.564934 C18:1 chain [cytoplasm]. cardiolipin (1-16:1, 2-16:1, 3-18:1, 4-18:1) [mitochondrial membrane] SLIME rxn, no gene assigned. NOTES: pseudo-reaction part of the SLIMEr formalism (PR #112); units in mg/gDWh
- cardiolipin (1-18:0, 2-16:1, 3-18:1, 4-18:1) [mitochondrial membrane] → 1.43198 cardiolipin backbone [mitochondrial membrane] + 0.254413 C16:1 chain [cytoplasm] + 0.284483 C18:0 chain [cytoplasm] + 0.564934 C18:1 chain [cytoplasm]. cardiolipin (1-18:0, 2-16:1, 3-18:1, 4-18:1) [mitochondrial membrane] SLIME rxn, no gene assigned. NOTES: pseudo-reaction part of the SLIMEr formalism (PR #112); units in mg/gDWh